# QRFPR
Organism: Gallus gallus

Ligands in cell-cell communication lists:
1. QRFP: listed by ConnectomeDB2025; inferred from the human pair; PMID 12714592, 38897996